One subsystem of EMBL GEMs Komagataeibacter xylinus E25, a genome-scale metabolic model of Komagataeibacter xylinus E25: 15 reactions and 20 genes.
The model file names no subsystems; reactions are grouped by the subsystem or pathway that their identifiers have in BiGG, VMH, KEGG or MetaCyc, so a group may be only a fragment of its pathway.

1. Phosphoribosylpyrophosphate synthetase, EC 2.7.6.1
   ATP + Alpha-D-Ribose 5-phosphate <=> AMP + H+ + 5-Phospho-alpha-D-ribose 1-diphosphate  (cytosol)
   Genes: WP_025439562.1

2. ATP phosphoribosyltransferase, EC 2.4.2.17
   ATP + 5-Phospho-alpha-D-ribose 1-diphosphate => Diphosphate + 1-(5-Phosphoribosyl)-ATP  (cytosol)
   Genes: WP_025439338.1

3. Phosphoribosyl-ATP pyrophosphatase, EC 3.6.1.31
   H2O + 1-(5-Phosphoribosyl)-ATP => H+ + Diphosphate + 1-(5-Phosphoribosyl)-AMP  (cytosol)
   Genes: WP_025438665.1 or WP_025439287.1

4. Phosphoribosyl-AMP cyclohydrolase, EC 3.5.4.19
   H2O + 1-(5-Phosphoribosyl)-AMP => 1-(5-Phosphoribosyl)-5-[(5-phosphoribosylamino)methylideneamino]imidazole-4-carboxamide  (cytosol)
   Genes: WP_025438665.1

5. 1-(5-phosphoribosyl)-5-[(5-phosphoribosylamino)methylideneamino)imidazole-4-carboxamide isomerase, EC 5.3.1.16
   1-(5-Phosphoribosyl)-5-[(5-phosphoribosylamino)methylideneamino]imidazole-4-carboxamide <=> 5-[(5-phospho-1-deoxyribulos-1-ylamino)methylideneamino]-1-(5-phosphoribosyl)imidazole-4-carboxamide  (cytosol)
   Genes: WP_025439285.1

6. Imidazole-glycerol-3-phosphate synthase, EC 4.1.3.-
   L-Glutamine + 5-[(5-phospho-1-deoxyribulos-1-ylamino)methylideneamino]-1-(5-phosphoribosyl)imidazole-4-carboxamide => 5-Amino-1-(5-Phospho-D-ribosyl)imidazole-4-carboxamide + D-erythro-1-(Imidazol-4-yl)glycerol 3-phosphate + L-Glutamate + H+  (cytosol)
   Genes: WP_025439284.1 or WP_025439286.1 or (WP_025439284.1 and WP_025439286.1)

7. Imidazoleglycerol-phosphate dehydratase, EC 4.2.1.19
   D-erythro-1-(Imidazol-4-yl)glycerol 3-phosphate => H2O + 3-(Imidazol-4-yl)-2-oxopropyl phosphate  (cytosol)
   Genes: WP_025439282.1

8. Histidinol-phosphate transaminase, EC 2.6.1.9
   L-Glutamate + 3-(Imidazol-4-yl)-2-oxopropyl phosphate => 2-Oxoglutarate + L-Histidinol phosphate  (cytosol)
   Genes: WP_025439654.1

9. Histidinol-phosphatase, EC 3.1.3.15
   H2O + L-Histidinol phosphate => L-Histidinol + Phosphate  (cytosol)
   Genes: WP_019086586.1

10. Histidinol dehydrogenase, EC 1.1.1.23
   H2O + L-Histidinol + 2 NAD+ => 3 H+ + L-Histidine + 2 NADH  (cytosol)
   Genes: WP_025438103.1 or WP_025439339.1

11. Histidase r, EC 4.3.1.3
   L-Histidine => Ammonium + Urocanate  (cytosol)
   Genes: WP_025437161.1 or WP_025437187.1 or WP_025438117.1

12. Urocanase, EC 4.2.1.49
   H2O + Urocanate => 4-Imidazolone-5-propanoate  (cytosol)
   Genes: WP_025437162.1 or WP_025438116.1

13. Imidazolonepropionase, EC 3.5.2.7
   H2O + 4-Imidazolone-5-propanoate => H+ + N-Formimidoyl-L-glutamate  (cytosol)
   Genes: WP_025438098.1

14. FORGLUIH, EC 3.5.3.13
   2 H+ + H2O + N-Formimidoyl-L-glutamate => Ammonia + N-Formyl-L-glutamate  (cytosol)
   Genes: WP_025438099.1

15. N-Formyl-L-glutamate amidohydrolase, EC 3.5.1.68
   H2O + N-Formyl-L-glutamate => Formate + L-Glutamate + 2 H+  (cytosol)
   Genes: WP_025438100.1

Genes: WP_025439338.1, WP_025438099.1, WP_025437161.1, WP_025437187.1, WP_025438117.1, WP_025438103.1, WP_025439339.1, WP_019086586.1, WP_025439654.1, WP_025439284.1, WP_025439286.1, WP_025439282.1, WP_025438098.1, WP_025438100.1, WP_025438665.1, WP_025439287.1, WP_025439285.1, WP_025439562.1, WP_025437162.1, WP_025438116.1

Subsystem: Histidine metabolism